Organism: Oryza sativa ssp. japonica
Source: MapMan bin assignment (PLAZA 5.0)

Genes assigned to this bin (2):
- LOC4349434 (nuclear intron maturase 2, mitochondrial)
- Os12g0407300

MapMan bin: RNA processing > organelle machinery > pre-mRNA splicing > mitochondrial RNA splicing > group-II intron splicing > type-I splicing factor (nMAT1/2)
Identifier: 16.11.4.2.1.2
Parent bin: RNA processing > organelle machinery > pre-mRNA splicing > mitochondrial RNA splicing > group-II intron splicing
